# External stimuli response > pathogen > defense mechanisms > systemic acquired resistance (SAR) > NPR1-interactive transcription factor (TGA)

Organism: Lactuca sativa
Source: MapMan bin assignment (PLAZA 5.0)

Genes assigned to this bin (3):
- Lsat_1_v5_gn_2_31440
- Lsat_1_v5_gn_3_59901
- Lsat_1_v5_gn_5_65440

Identifier: 26.9.3.1.2
Parent bin: External stimuli response > pathogen > defense mechanisms > systemic acquired resistance (SAR)
